Organism: Candidatus Velamenicoccus archaeovorus. Proteins placed by automatic annotation (unreviewed entries).

Sub-pathway: S-adenosyl-L-methionine from L-methionine
Step 1 of 1: methionine adenosyltransferase (EC 2.5.1.6). Genes: metK (BU251_00890, A0A410P2Y5)
  L-methionine + ATP + H2O = S-adenosyl-L-methionine + phosphate + diphosphate [RHEA:21080]

Pathway: S-adenosyl-L-methionine biosynthesis (amino-acid biosynthesis) in Candidatus Velamenicoccus archaeovorus.
